# Cysteine and methionine metabolism - Zunongwangia profunda
KEGG pathway zpr00270
Organism: Zunongwangia profunda (Prokaryotes > Bacteria > Bacteroidota > Zunongwangia)
Derived from the reference map by orthology, which does not show that the pathway is active here.
Class: Metabolism > Amino acid metabolism

[Methionine biosynthesis, aspartate => homoserine => methionine (module M00017, partly present)]
1. L-Aspartate => 4-Phospho-L-aspartate. ATP + L-Aspartate <=> ADP + 4-Phospho-L-aspartate (R00480, EC 2.7.2.4). Catalysed by aspartate kinase: ZPR_0465, ZPR_2577; bifunctional aspartokinase / homoserine dehydrogenase 1: ZPR_2267, ZPR_3623.
2. 4-Phospho-L-aspartate => L-Aspartate 4-semialdehyde. L-Aspartate 4-semialdehyde + Orthophosphate + NADP+ <=> 4-Phospho-L-aspartate + NADPH + H+ (R02291, EC 1.2.1.11). Catalysed by aspartate-semialdehyde dehydrogenase: ZPR_4613.
3. L-Aspartate 4-semialdehyde <=> L-Homoserine. L-Homoserine + NAD+ <=> L-Aspartate 4-semialdehyde + NADH + H+ (R01773, EC 1.1.1.3). Catalysed by bifunctional aspartokinase / homoserine dehydrogenase 1: ZPR_2267, ZPR_3623. Alternatively: L-Homoserine + NADP+ <=> L-Aspartate 4-semialdehyde + NADPH + H+ (R01775, EC 1.1.1.3). Catalysed by bifunctional aspartokinase / homoserine dehydrogenase 1: ZPR_2267, ZPR_3623.
4. L-Homoserine <=> O-Succinyl-L-homoserine. Reaction R01777. No gene is listed for this step.
5. O-Succinyl-L-homoserine => L-Cystathionine. Reaction R03260. No gene is listed for this step.
6. From the product of step 3: L-Homoserine => O-Phospho-L-homoserine. ATP + L-Homoserine <=> ADP + O-Phospho-L-homoserine (R01771, EC 2.7.1.39). Catalysed by homoserine kinase: ZPR_2268.
7. O-Phospho-L-homoserine => L-Cystathionine. Reaction R13363. No gene is listed for this step.
8. L-Cystathionine => L-Homocysteine. L-Cystathionine + H2O <=> L-Homocysteine + Ammonia + Pyruvate (R01286, EC 4.4.1.13). Catalysed by cysteine-S-conjugate beta-lyase: ZPR_0341, ZPR_1658.
9. L-Homocysteine => L-Methionine. 5-Methyltetrahydrofolate + L-Homocysteine <=> Tetrahydrofolate + L-Methionine (R00946, EC 2.1.1.13). Catalysed by 5-methyltetrahydrofolate--homocysteine methyltransferase: ZPR_3625, ZPR_3626.

[Methionine degradation (module M00035, partly present)]
1. L-Methionine => S-Adenosyl-L-methionine. Orthophosphate + Diphosphate + S-Adenosyl-L-methionine <=> ATP + L-Methionine + H2O (R00177, EC 2.5.1.6). Catalysed by S-adenosylmethionine synthetase: ZPR_3636.
2. S-Adenosyl-L-methionine => S-Adenosyl-L-homocysteine. Reaction R04858. No gene is listed for this step.
3. S-Adenosyl-L-homocysteine => L-Homocysteine. S-Adenosyl-L-homocysteine + H2O <=> Adenosine + L-Homocysteine (R00192, EC 3.13.2.1). Catalysed by adenosylhomocysteinase: ZPR_4471.
4. L-Serine + L-Homocysteine => L-Cystathionine. L-Serine + L-Homocysteine <=> L-Cystathionine + H2O (R01290, EC 4.2.1.22). Catalysed by cystathionine beta-synthase: ZPR_1144, ZPR_2343.

[Further reactions]
* L-Serine <=> O-Acetyl-L-serine. L-Serine + Acetyl-CoA <=> O-Acetyl-L-serine + CoA (R00586, EC 2.3.1.30). Catalysed by serine O-acetyltransferase: ZPR_1120, ZPR_2075.
* Methanethiol => L-Methionine. O-Acetyl-L-homoserine + Methanethiol <=> L-Methionine + Acetate (R00651, EC 2.5.1.49). Catalysed by O-acetylhomoserine (thiol)-lyase: ZPR_3635.
* O-Acetyl-L-homoserine => L-Homocysteine. O-Acetyl-L-homoserine + Hydrogen sulfide <=> L-Homocysteine + Acetate (R01287, EC 2.5.1.49). Catalysed by O-acetylhomoserine (thiol)-lyase: ZPR_3635.
* O-Acetyl-L-homoserine => L-Homocysteine. O-Acetyl-L-homoserine + Thiosulfate + Thioredoxin + H+ <=> L-Homocysteine + Sulfite + Thioredoxin disulfide + Acetate (R02026). Catalysed by O-acetylhomoserine (thiol)-lyase: ZPR_3635.
* 2-Oxobutanoate <=> (S)-2-Aminobutanoate. (S)-2-Aminobutanoate + 2-Oxoglutarate <=> 2-Oxobutanoate + L-Glutamate (R10991, EC 2.6.1.42). Catalysed by branched-chain amino acid aminotransferase: ZPR_1637, ZPR_3127, ZPR_2522.
* O-Succinyl-L-homoserine => L-Homocysteine. O-Succinyl-L-homoserine + Hydrogen sulfide <=> L-Homocysteine + Succinate (R01288, EC 2.5.1.-). Catalysed by O-succinylhomoserine sulfhydrylase: ZPR_3634.
* L-Cysteine <=> Pyruvate. L-Cysteine + H2O <=> Hydrogen sulfide + Pyruvate + Ammonia (R00782, EC 4.4.1.13). Catalysed by cysteine-S-conjugate beta-lyase: ZPR_0341, ZPR_1658.
* 3-Sulfino-L-alanine => 3-Sulfinylpyruvate. 3-Sulfino-L-alanine + 2-Oxoglutarate <=> 3-Sulfinylpyruvate + L-Glutamate (R02619, EC 2.6.1.1). Catalysed by aspartate aminotransferase: ZPR_0939, ZPR_3742.
* L-Cysteine <=> Mercaptopyruvate. L-Cysteine + 2-Oxoglutarate <=> Mercaptopyruvate + Glutamate (R00896, EC 2.6.1.1). Catalysed by aspartate aminotransferase: ZPR_0939, ZPR_3742.
* L-Cysteate <=> 3-Sulfopyruvate. L-Cysteate + 2-Oxoglutarate <=> 3-Sulfopyruvate + L-Glutamate (R02433, EC 2.6.1.1). Catalysed by aspartate aminotransferase: ZPR_0939, ZPR_3742.
* L-Cystine => Thiocysteine. L-Cystine + H2O <=> Pyruvate + Ammonia + Thiocysteine (R02408, EC 4.4.1.13). Catalysed by cysteine-S-conjugate beta-lyase: ZPR_0341, ZPR_1658.
* L-Serine => Dehydroalanine. L-Serine <=> Dehydroalanine + H2O (R00590, EC 4.3.1.17). Catalysed by L-serine dehydratase: ZPR_1707.
* O-Phospho-L-serine <=> 3-Phosphonooxypyruvate. O-Phospho-L-serine + 2-Oxoglutarate <=> 3-Phosphonooxypyruvate + L-Glutamate (R04173, EC 2.6.1.52). Catalysed by phosphoserine aminotransferase: ZPR_2135.
* 3-Phosphonooxypyruvate <=> 3-Phospho-D-glycerate. 3-Phospho-D-glycerate + NAD+ <=> 3-Phosphonooxypyruvate + NADH + H+ (R01513, EC 1.1.1.95). Catalysed by D-3-phosphoglycerate dehydrogenase / 2-oxoglutarate reductase: ZPR_0459, ZPR_2876, ZPR_2134.
* 1-Aminocyclopropane-1-carboxylate => 2-Oxobutanoate. 1-Aminocyclopropane-1-carboxylate + H2O <=> 2-Oxobutanoate + Ammonia (R00997, EC 3.5.99.7). Catalysed by 1-aminocyclopropane-1-carboxylate deaminase: ZPR_0795.
* O-Acetyl-L-serine => S-Sulfo-L-cysteine. O-Acetyl-L-serine + Thiosulfate <=> S-Sulfo-L-cysteine + Acetate (R03132, EC 2.5.1.144). Catalysed by S-sulfo-L-cysteine synthase (O-acetyl-L-serine-dependent): ZPR_2076.
* L-Methionine S-oxide => L-Methionine. L-Methionine + Thioredoxin disulfide + H2O <=> L-Methionine S-oxide + Thioredoxin (R02025, EC 1.8.4.14). Catalysed by L-methionine (R)-S-oxide reductase: ZPR_0664.
* (2R)-3-Sulfolactate <=> 3-Sulfopyruvate. (2R)-3-Sulfolactate + NAD+ <=> 3-Sulfopyruvate + NADH + H+ (R07136, EC 1.1.1.37). Catalysed by malate dehydrogenase: ZPR_3792.
